A KEGG organism pathway
Organism: Mesorhizobium maamorense (Prokaryotes > Bacteria > Alphaproteobacteria > Mesorhizobium)
Derived from the reference map by orthology, which does not show that the pathway is active here.
Only part of this genome's gene assignments is listed here.

[Reactions]
* UDP-N-acetyl-alpha-D-glucosamine => UDP-N-acetyl-3-(1-carboxyvinyl)-D-glucosamine. Phosphoenolpyruvate + UDP-N-acetyl-alpha-D-glucosamine <=> UDP-N-acetyl-3-(1-carboxyvinyl)-D-glucosamine + Orthophosphate (R00660, EC 2.5.1.7). Catalysed by UDP-N-acetylglucosamine 1-carboxyvinyltransferase: murA (ACIU1A_05070), murA (ACIU1A_20365).
* UDP-N-acetylmuramoyl-L-alanine => UDP-N-acetylmuramoyl-L-alanyl-D-glutamate. ATP + UDP-N-acetylmuramoyl-L-alanine + D-Glutamate <=> ADP + Orthophosphate + UDP-N-acetylmuramoyl-L-alanyl-D-glutamate (R02783, EC 6.3.2.9). Catalysed by UDP-N-acetylmuramoylalanine--D-glutamate ligase: murD (ACIU1A_14555).
* MurAc(oyl-L-Ala-D-gamma-Glu-L-Lys-D-Ala-D-Ala)-diphospho-undecaprenol => Undecaprenyl-diphospho-N-acetylmuramoyl-(N-acetylglucosamine)-L-alanyl-gamma-D-glutamyl-L-lysyl-D-alanyl-D-alanine. MurAc(oyl-L-Ala-D-gamma-Glu-L-Lys-D-Ala-D-Ala)-diphospho-undecaprenol + UDP-N-acetyl-alpha-D-glucosamine <=> Undecaprenyl-diphospho-N-acetylmuramoyl-(N-acetylglucosamine)-L-alanyl-gamma-D-glutamyl-L-lysyl-D-alanyl-D-alanine + UDP (R05662, EC 2.4.1.227). Catalysed by UDP-N-acetylglucosamine--N-acetylmuramyl-(pentapeptide) pyrophosphoryl-undecaprenol N-acetylglucosamine transferase: murG (ACIU1A_14545).
* Undecaprenyl-diphospho-N-acetylmuramoyl-L-alanyl-D-glutamyl-meso-2,6-diaminopimeloyl-D-alanyl-D-alanine => Undecaprenyl-diphospho-N-acetylmuramoyl-(N-acetylglucosamine)-L-alanyl-D-glutamyl-meso-2,6-diaminopimeloyl-D-alanyl-D-alanine. Undecaprenyl-diphospho-N-acetylmuramoyl-L-alanyl-D-glutamyl-meso-2,6-diaminopimeloyl-D-alanyl-D-alanine + UDP-N-acetyl-alpha-D-glucosamine <=> Undecaprenyl-diphospho-N-acetylmuramoyl-(N-acetylglucosamine)-L-alanyl-D-glutamyl-meso-2,6-diaminopimeloyl-D-alanyl-D-alanine + UDP (R05032, EC 2.4.1.227). Catalysed by UDP-N-acetylglucosamine--N-acetylmuramyl-(pentapeptide) pyrophosphoryl-undecaprenol N-acetylglucosamine transferase: murG.
* di-trans,poly-cis-Undecaprenyl diphosphate => di-trans,poly-cis-Undecaprenyl phosphate. di-trans,poly-cis-Undecaprenyl diphosphate + H2O <=> di-trans,poly-cis-Undecaprenyl phosphate + Orthophosphate (R05627, EC 3.6.1.27). Catalysed by undecaprenyl-diphosphatase: ACIU1A_09905.

[Other genes on the map]
* pbpC (ACIU1A_14900): penicillin-binding protein 1C [K05367; EC 2.4.99.28]
* ACIU1A_11550: D-alanyl-D-alanine carboxypeptidase [K07258; EC 3.4.16.4]

Name of this pathway: Peptidoglycan biosynthesis - Mesorhizobium maamorense
KEGG pathway meor00550
Class: Metabolism > Glycan biosynthesis and metabolism
